Organism: Kribbella flavida DSM 17836. Proteins placed by automatic annotation (unreviewed entries).

Member: N-acetylmuramic acid 6-phosphate etherase (EC 4.2.1.126). Genes: murQ (Kfla_6076, D2PT27)
  N-acetyl-D-muramate 6-phosphate + H2O = N-acetyl-D-glucosamine 6-phosphate + (R)-lactate [RHEA:26410]

Pathway: N-acetylmuramate degradation (amino-sugar metabolism) in Kribbella flavida DSM 17836.
